Organism: Quercus lobata
Source: MapMan bin assignment (PLAZA 5.0)

Genes assigned to this bin (2):
- LOC115978446 (elongator complex protein 2-like)
- QL01p010697

MapMan bin: RNA biosynthesis > RNA polymerase II-dependent transcription > transcription elongation > ELONGATOR transcription elongation complex > component ELP2
Identifier: 15.3.5.2.2
Parent bin: RNA biosynthesis > RNA polymerase II-dependent transcription > transcription elongation > ELONGATOR transcription elongation complex
